One subsystem of 2697499.4 (emmamglass/ProbioticsAndWomensHealth), a genome-scale metabolic model of Dietzia massiliensis: 20 reactions and 24 genes.
The model file names no subsystems; reactions are grouped by the subsystem or pathway that their identifiers have in BiGG, VMH, KEGG or MetaCyc, so a group may be only a fragment of its pathway.
Identifiers like scou:SCORR_v1c07590 are KEGG genes, often of other species, which seem to stand in for this genome's matching genes.

1. Phosphoglucomutase, EC 5.4.2.2, 5.4.2.7
   Ribose 1-phosphate ⇌ alpha-D-Ribose 5-phosphate  (cytosol)
   Genes: scou:SCORR_v1c07590

2. Transketolase, EC 2.2.1.1
   D-Xylulose5-phosphate + alpha-D-Ribose 5-phosphate ⇌ Sedoheptulose7-phosphate + Glyceraldehyde3-phosphate  (cytosol)
   Genes: dlu:A6035_08075

3. D-Fructose 6-phosphate:D-glyceraldehyde-3-phosphate glycolaldehyde transferase, EC 2.2.1.1
   D-Xylulose5-phosphate + D-Erythrose4-phosphate ⇌ Glyceraldehyde3-phosphate + 6-O-phosphonato-beta-D-fructofuranose  (cytosol)
   Genes: dlu:A6035_08075

4. 2-Deoxy-D-Ribose-5-Phosphate Acetaldehyde-Lyase (D-Glyceraldehyde-3-Phosphate-Forming), EC 4.1.2.4
   deoxyribose-5-phosphate ⇌ Acetaldehyde + Glyceraldehyde3-phosphate  (cytosol)
   Genes: dlu:A6035_13465

5. Transaldolase, EC 2.2.1.2
   Glyceraldehyde3-phosphate + Sedoheptulose7-phosphate ⇌ D-fructose-6-phosphate + D-Erythrose4-phosphate  (cytosol)
   Genes: dlu:A6035_08080

6. 2-Dehydro-3-Deoxy-D-Gluconate-6-Phosphate D-Glyceraldehyde-3-Phosphate-Lyase, EC 4.1.2.-, 4.1.2.14
   2-Keto-3-deoxy-6-phosphogluconate ⇌ Pyruvate + Glyceraldehyde3-phosphate  (cytosol)
   Genes: smar:SM39_3950

7. Ribokinase, EC 2.7.1.15
   ATP + D-Ribose ⇌ ADP + H+ + ribose-5-phosphate  (cytosol)
   Genes: mbj:KQ51_01759 or sera:Ser39006_001455

8. 5-phosphoribose pyrophosphorylase, EC 2.7.6.1
   ribose-5-phosphate + ATP ⇌ AMP + H+ + PRPP  (cytosol)
   Genes: dlu:A6035_10675

9. 5-phosphoribose isomerase, EC 5.3.1.6
   ribose-5-phosphate ⇌ D-Ribulose5-phosphate  (cytosol)
   Genes: dlu:A6035_05515 or dca:Desca_2643

10. Phosphogluconate Dehydrogenase (Decarboxylating), EC 1.1.1.351, 1.1.1.44
   6-Phospho-D-gluconate + NADP ⇌ CO2 + D-Ribulose5-phosphate + NADPH  (cytosol)
   Genes: dit:C3V38_13335 or snu:SPNA45_01674 or mkr:MKOR_00050

11. Erythrose-4-Phosphate Epimerase, EC 5.1.3.1
   D-Ribulose5-phosphate ⇌ D-Xylulose5-phosphate  (cytosol)
   Genes: dlu:A6035_08165

12. Deoxyribokinase, EC 2.7.1.15
   deoxyribose-5-phosphate + ADP + H+ ⇌ Thyminose + ATP  (cytosol)
   Genes: mbj:KQ51_01759 or sera:Ser39006_001455

13. 6-phosphoglucose dehydrogenase, EC 1.1.1.49
   NADP + beta-D-Glucose 6-phosphate ⇌ 6-phospho-D-glucono-1-5-lactone + NADPH + H+  (cytosol)
   Genes: dlu:A6035_08085 or smar:SM39_2240 or dit:C3V38_11120

14. 6-Phosphogluconolactonase, EC 3.1.1.31
   H2O + 6-phospho-D-glucono-1-5-lactone ⇌ H+ + 6-Phospho-D-gluconate  (cytosol)
   Genes: dlu:A6035_08095

15. Gluconokinase, EC 2.7.1.12
   GLCN + ATP ⇌ ADP + H+ + 6-Phospho-D-gluconate  (cytosol)
   Genes: dit:C3V38_11110

16. ATP:(R)-glycerate 2-phosphotransferase, EC 2.7.1.-, 2.7.1.165, 2.7.1.31
   ATP + Glycerate ⇌ ADP + H+ + 2-Phospho-D-glycerate  (cytosol)
   Genes: dlu:A6035_01465 or caer:CSV91_07250

17. D-glucose:ubiquinone oxidoreductase, EC 1.1.5.2
   Q + ALPHA-D-GLUCOSE ⇌ Gluconolactone + QH2  (cytosol)
   Genes: tth:TT_C0202

18. beta-D-Glucose:NADP+ 1-oxoreductase, EC 1.1.1.119, 1.1.1.47
   NADP + beta-D-Glucose ⇌ NADPH + H+ + Gluconolactone  (cytosol)
   Genes: scl:sce7442

19. beta-D-Glucose:NAD+ 1-oxoreductase, EC 1.1.1.118, 1.1.1.47
   NAD + beta-D-Glucose ⇌ NADH + H+ + Gluconolactone  (cytosol)
   Genes: scl:sce7442

20. D-Glucono-1,5-lactone lactonohydrolase, EC 3.1.1.17
   H2O + Gluconolactone ⇌ GLCN + H+  (cytosol)
   Genes: salj:SMD11_0990

Genes: dit:C3V38_13335, snu:SPNA45_01674, mkr:MKOR_00050, dlu:A6035_10675, dlu:A6035_08165, dlu:A6035_05515, dca:Desca_2643, scou:SCORR_v1c07590, mbj:KQ51_01759, sera:Ser39006_001455, dlu:A6035_08085, smar:SM39_2240, dit:C3V38_11120, dlu:A6035_01465, caer:CSV91_07250, dit:C3V38_11110, dlu:A6035_08075, dlu:A6035_13465, dlu:A6035_08080, tth:TT_C0202, smar:SM39_3950, scl:sce7442, dlu:A6035_08095, salj:SMD11_0990

Subsystem: Pentose phosphate pathway